UDP-L-arabinose biosynthesis and transport

Organism: Brassica juncea
Source: Plant Reactome R-BJU-1119574; GO: UDP-L-arabinose biosynthetic process (GO:0033358)

Inferred computationally, by protein orthology, from the curated rice pathway; names of forms and residue numbers follow that pathway's proteins.

Parent pathway: Carbohydrate metabolism

Steps, following the curated links (steps without a link are placed after those that make their inputs):

(1) UDP-glucose + 2 NAD+ + H2O -->UDP-glucuronate + 2 NADH + 2 H+
Equation: UDP-Glc + 2 NAD+ + H2O -> UDP-GlcA + 2 H+ + 2 NADH
Location: cytosol
Enzyme or catalyst: Homologues of UGD1, UDP-glucose 6-dehydrogenase activity (EC 1.1.1.22)
Where:
  UDP-Glc = UDP-alpha-D-glucose(2-)
  UDP-GlcA = UDP-alpha-D-glucuronate(3-)
  Homologues of UGD1 = any of BjuA10g20420S, BjuA03g51740S, BjuA02g37600S, BjuB08g55090S, BjuB05g43130S, BjuB02g38680S, BjuA09g25250S, BjuA04g10140S, BjuB04g21060S, BjuB01g27200S, BjuA07g16920S, BjuB06g07370S, BjuB02g58050S

(2) Transport of UDP-glucuronate from cyt to golgi lumen
Equation: UDP-GlcA [cytosol] -> UDP-GlcA [Golgi lumen]
Enzyme or catalyst: Homologues of UUAT1 [Golgi membrane], UDP-glucuronate transmembrane transporter activity
Where:
  Homologues of UUAT1 = any of BjuB01g06180S, BjuA03g55410S, BjuB02g45220S, BjuA05g32750S, BjuB07g20620S, BjuA03g26700S, BjuA10g26690S

(3) UDP-D-glucuronate + H+ -->UDP-D-xylose + CO2
Equation: H+ + UDP-GlcA -> UDP-Xyl + CO2
Location: Golgi lumen
Enzyme or catalyst: Homologues of UXS, UDP-D-apiose synthase activity
Where:
  UDP-Xyl = UDP-alpha-D-xylose(2-)
  Homologues of UXS = any of BjuB01g37480S, BjuA06g37360S, BjuA04g17680S, BjuB04g27690S, BjuB02g03520S, BjuA09g03130S, BjuA08g29460S, BjuB03g57110S

(4) L-arabinose-->beta-L-arabinose 1-phosphate
Equation: L-arabinose + ATP -> beta-L-arabinose 1-phosphate + ADP
Location: cytosol
Enzyme or catalyst: Homologues of L-arabinokinase-1, L-arabinokinase activity (EC 2.7.1.46)
Where:
  L-arabinose = L-arabinopyranose
  Homologues of L-arabinokinase-1 = any of BjuA01g25870S, BjuB05g45700S
Leads to: step 5

(5) beta-L-arabinose 1-phosphate+UTP->UDP-L-arabinose+diphosphate
Equation: UTP + beta-L-arabinose 1-phosphate + H+ -> PPi + UDP-beta-L-arabinopyranose
Location: cytosol
Enzyme or catalyst: BjuB02g18960S, L-arabinokinase activity (EC 2.7.1.46)

(6) UDP-arabinofuranose->UDP-L-arabinose
Equation: UDP-beta-L-arabinofuranose -> UDP-beta-L-arabinopyranose
Location: cytosol
Enzyme or catalyst: UAM [Golgi membrane], UDP-arabinopyranose mutase activity (EC 5.4.99.30)
Where:
  UAM = complex of Homologues of UAM1/RGP1, Homologues of UAM2/RGP2, BjuB03g24660S
  Homologues of UAM1/RGP1 = any of BjuB08g55000S, BjuB02g38560S, BjuA03g51610S, BjuB07g29070S, BjuB05g43230S, BjuA10g20310S, BjuA03g30280S, BjuB01g00360S, BjuB07g51840S, BjuUnng18230S, BjuA02g37510S
  Homologues of UAM2/RGP2 = any of BjuB05g43630S, BjuB02g37860S, BjuA10g19660S

(7) UDP-L-arabinopyranose->UDP-Xyl
Equation: UDP-beta-L-arabinopyranose -> UDP-Xyl
Location: Golgi lumen
Enzyme or catalyst: Homologues of UEL-1 [Golgi membrane], UDP-arabinose 4-epimerase activity (EC 5.1.3.5)
Where:
  Homologues of UEL-1 = any of BjuB02g51270S, BjuA06g01710S, BjuA01g33870S, BjuB04g39630S, BjuA05g08950S, BjuA09g28890S, BjuB03g40480S

(8) UDP-Xyl->UDP-L-arabinopyranose
Equation: UDP-Xyl -> UDP-beta-L-arabinopyranose
Location: Golgi lumen

(9) UDP-L-arabinose--->UDP-arabinofuranose
Equation: UDP-beta-L-arabinopyranose -> UDP-beta-L-arabinofuranose
Location: cytosol

(10) transport of UDP-AraF from cyt to Golgi
Equation: UDP-beta-L-arabinofuranose [cytosol] -> UDP-beta-L-arabinofuranose [Golgi lumen]
Enzyme or catalyst: Homologues of UAfT-1 [Golgi membrane], arabinose transmembrane transporter activity
Where:
  Homologues of UAfT-1 = any of BjuA06g11350S, BjuA03g53500S, BjuA02g04040S, BjuB02g41530S, BjuA09g12290S, BjuB05g57390S, BjuA01g38620S, BjuA10g23130S, BjuA04g16510S, BjuB02g19060S, BjuB04g50710S, BjuB08g57070S

Participating genes (65): BjuA01g25870S, BjuA01g33870S, BjuA01g38620S, BjuA02g04040S, BjuA02g37510S, BjuA02g37600S, BjuA03g26700S, BjuA03g30280S, BjuA03g51610S, BjuA03g51740S, BjuA03g53500S, BjuA03g55410S, BjuA04g10140S, BjuA04g16510S, BjuA04g17680S, BjuA05g08950S, BjuA05g32750S, BjuA06g01710S, BjuA06g11350S, BjuA06g37360S, BjuA07g16920S, BjuA08g29460S, BjuA09g03130S, BjuA09g12290S, BjuA09g25250S, BjuA09g28890S, BjuA10g19660S, BjuA10g20310S, BjuA10g20420S, BjuA10g23130S, BjuA10g26690S, BjuB01g00360S, BjuB01g06180S, BjuB01g27200S, BjuB01g37480S, BjuB02g03520S, BjuB02g18960S, BjuB02g19060S, BjuB02g37860S, BjuB02g38560S, BjuB02g38680S, BjuB02g41530S, BjuB02g45220S, BjuB02g51270S, BjuB02g58050S, BjuB03g24660S, BjuB03g40480S, BjuB03g57110S, BjuB04g21060S, BjuB04g27690S, BjuB04g39630S, BjuB04g50710S, BjuB05g43130S, BjuB05g43230S, BjuB05g43630S, BjuB05g45700S, BjuB05g57390S, BjuB06g07370S, BjuB07g20620S, BjuB07g29070S, BjuB07g51840S, BjuB08g55000S, BjuB08g55090S, BjuB08g57070S, BjuUnng18230S